Protein translocation > endoplasmic reticulum > co-translational insertion system > SRP (signal recognition particle) complex > component SRP68
Dioscorea dumetorum, MapMan bin assignment (PLAZA 5.0)

Identifier: 23.3.1.1.6
Parent bin: Protein translocation > endoplasmic reticulum > co-translational insertion system > SRP (signal recognition particle) complex

Genes assigned to this bin (4):
DDU477G0328, DDU477G0065, DDU788G0010, DDU788G0017
